MapMan bin: Solute transport > carrier-mediated transport > DMT superfamily > NST-TPT group > nucleotide sugar transporter (UUAT)
Species: Lotus japonicus
Database: MapMan bin assignment (PLAZA 5.0)
Identifier: 24.2.1.1.11
Parent bin: Solute transport > carrier-mediated transport > DMT superfamily > NST-TPT group

Genes assigned to this bin (7):
Lj6g0024097, LjContig00357g0012893, Lj3g0009627, Lj6g0019808, Lj1g0008717, Lj2g0000783, Lj4g0002223
